L-isoleucine biosynthesis in Streptomyces caeruleatus

Class: Amino-acid biosynthesis. Proteins placed by automatic annotation (unreviewed entries).

Sub-pathway: 2-oxobutanoate from pyruvate
Step 1 of 3: (R)-citramalate synthase (EC 2.3.3.21). Genes: AQJ67_34225 (A0A101TPX1)
  pyruvate + acetyl-CoA + H2O = (3R)-citramalate + CoA + H(+) [RHEA:19045]

Sub-pathway: L-isoleucine from 2-oxobutanoate
Step 1 of 4: acetolactate synthase (EC 2.2.1.6). Genes: AQJ67_08840 (A0A101U6F5), AQJ67_08830 (A0A101U6F7)
  2 pyruvate + H(+) = (2S)-2-acetolactate + CO2 [RHEA:25249]
Step 2 of 4: ketol-acid reductoisomerase (NADP(+)) (EC 1.1.1.86); ketol-acid reductoisomerase [NAD(P)(+)] (EC 1.1.1.383). Genes: AQJ67_08825 (A0A101U665)
  (2R)-2,3-dihydroxy-3-methylbutanoate + NADP(+) = (2S)-2-acetolactate + NADPH + H(+) [RHEA:22068]
Step 3 of 4: dihydroxy-acid dehydratase (EC 4.2.1.9). Genes: ilvD (AQJ67_43620, A0A124I5R6)
  (2R)-2,3-dihydroxy-3-methylbutanoate = 3-methyl-2-oxobutanoate + H2O [RHEA:24809]
  (2R,3R)-2,3-dihydroxy-3-methylpentanoate = (S)-3-methyl-2-oxopentanoate + H2O [RHEA:27694]
Step 4 of 4: branched-chain-amino-acid transaminase (EC 2.6.1.42). Genes: AQJ67_34270 (A0A117RKT6)
  L-isoleucine + 2-oxoglutarate = (S)-3-methyl-2-oxopentanoate + L-glutamate [RHEA:24801]
  L-leucine + 2-oxoglutarate = 4-methyl-2-oxopentanoate + L-glutamate [RHEA:18321]
  L-valine + 2-oxoglutarate = 3-methyl-2-oxobutanoate + L-glutamate [RHEA:24813]
